Photosynthesis > calvin cycle > ribulose-1,5-bisphosphat carboxylase/oxygenase (RuBisCo) activity > RuBisCo regulation > xylulose-1,5-bisphosphate phosphatase (CbbY)
Lolium perenne, MapMan bin assignment (PLAZA 5.0)

Identifier: 1.2.1.3.3
Parent bin: Photosynthesis > calvin cycle > ribulose-1,5-bisphosphat carboxylase/oxygenase (RuBisCo) activity > RuBisCo regulation

Genes assigned to this bin (1):
- V3.Lp_chr7_0.1G8434
